A KEGG organism pathway
Organism: Shewanella decolorationis (Prokaryotes > Bacteria > other Gammaproteobacteria > Shewanella)
The steps and any description are KEGG's general ones. This genome's genes are matched to them by orthology.

[Reaction sequence 1]
1) 5-Phospho-alpha-D-ribose 1-diphosphate <=> 1-(5-Phospho-D-ribosyl)-ATP. 1-(5-Phospho-D-ribosyl)-ATP + Diphosphate <=> ATP + 5-Phospho-alpha-D-ribose 1-diphosphate (R01071, EC 2.4.2.17). Catalysed by ATP phosphoribosyltransferase: hisG (D0436_11410).
2) 1-(5-Phospho-D-ribosyl)-ATP => Phosphoribosyl-AMP. 1-(5-Phospho-D-ribosyl)-ATP + H2O <=> Phosphoribosyl-AMP + Diphosphate (R04035, EC 3.6.1.31). Catalysed by phosphoribosyl-AMP cyclohydrolase / phosphoribosyl-ATP pyrophosphohydrolase: D0436_11445.
3) Phosphoribosyl-AMP => 5-(5-Phospho-D-ribosylaminoformimino)-1-(5-phosphoribosyl)-imidazole-4-carboxamide. Phosphoribosyl-AMP + H2O <=> 5-(5-Phospho-D-ribosylaminoformimino)-1-(5-phosphoribosyl)-imidazole-4-carboxamide (R04037, EC 3.5.4.19). Catalysed by phosphoribosyl-AMP cyclohydrolase / phosphoribosyl-ATP pyrophosphohydrolase: D0436_11445.
4) 5-(5-Phospho-D-ribosylaminoformimino)-1-(5-phosphoribosyl)-imidazole-4-carboxamide <=> N-(5'-Phospho-D-1'-ribulosylformimino)-5-amino-1-(5''-phospho-D-ribosyl)-4-imidazolecarboxamide (R04640, EC 5.3.1.16). Catalysed by phosphoribosylformimino-5-aminoimidazole carboxamide ribotide isomerase: hisA (D0436_11435).
5) N-(5'-Phospho-D-1'-ribulosylformimino)-5-amino-1-(5''-phospho-D-ribosyl)-4-imidazolecarboxamide => D-erythro-1-(Imidazol-4-yl)glycerol 3-phosphate. N-(5'-Phospho-D-1'-ribulosylformimino)-5-amino-1-(5''-phospho-D-ribosyl)-4-imidazolecarboxamide + L-Glutamine <=> D-erythro-1-(Imidazol-4-yl)glycerol 3-phosphate + 1-(5'-Phosphoribosyl)-5-amino-4-imidazolecarboxamide + L-Glutamate (R04558, EC 4.3.2.10). Catalysed by imidazole glycerol-phosphate synthase subunit HisF: hisF (D0436_11440); imidazole glycerol-phosphate synthase subunit HisH: hisH (D0436_11430).
6) D-erythro-1-(Imidazol-4-yl)glycerol 3-phosphate => 3-(Imidazol-4-yl)-2-oxopropyl phosphate. D-erythro-1-(Imidazol-4-yl)glycerol 3-phosphate <=> 3-(Imidazol-4-yl)-2-oxopropyl phosphate + H2O (R03457, EC 4.2.1.19). Catalysed by imidazoleglycerol-phosphate dehydratase / histidinol-phosphatase: hisB (D0436_11425).
7) 3-(Imidazol-4-yl)-2-oxopropyl phosphate <=> L-Histidinol phosphate. L-Histidinol phosphate + 2-Oxoglutarate <=> 3-(Imidazol-4-yl)-2-oxopropyl phosphate + L-Glutamate (R03243, EC 2.6.1.9). Catalysed by histidinol-phosphate aminotransferase: hisC (D0436_11420).
8) L-Histidinol phosphate => L-Histidinol. L-Histidinol phosphate + H2O <=> L-Histidinol + Orthophosphate (R03013, EC 3.1.3.15). Catalysed by imidazoleglycerol-phosphate dehydratase / histidinol-phosphatase: hisB.
9) L-Histidinol => L-Histidinal. L-Histidinol + NAD+ <=> L-Histidinal + NADH + H+ (R03012, EC 1.1.1.23). Catalysed by histidinol dehydrogenase: hisD (D0436_11415).
10) L-Histidinal => L-Histidine. L-Histidinal + H2O + NAD+ <=> L-Histidine + NADH + H+ (R01163, EC 1.1.1.23). Catalysed by histidinol dehydrogenase: hisD.

[Reaction sequence 2 (genes listed for only part of it)]
1) L-Histidine => Urocanate. L-Histidine <=> Urocanate + Ammonia (R01168, EC 4.3.1.3). Catalysed by histidine ammonia-lyase: hutH (D0436_00700), D0436_01950, D0436_08510.
2) Urocanate => 4-Imidazolone-5-propanoate. 4-Imidazolone-5-propanoate <=> Urocanate + H2O (R02914, EC 4.2.1.49). Catalysed by urocanate hydratase: D0436_00695.
3) 4-Imidazolone-5-propanoate => N-Formimino-L-glutamate. 4-Imidazolone-5-propanoate + H2O <=> N-Formimino-L-glutamate (R02288, EC 3.5.2.7). Catalysed by imidazolonepropionase: hutI (D0436_00685).
4) N-Formimino-L-glutamate => N-Formyl-L-glutamate. Reaction R02286. No gene is listed for this step.
5) N-Formyl-L-glutamate => L-Glutamate. Reaction R00525. No gene is listed for this step.
Alternative to steps 4-5: N-Formimino-L-glutamate => L-Glutamate. N-Formimino-L-glutamate + H2O <=> L-Glutamate + Formamide (R02285, EC 3.5.3.8). Catalysed by formiminoglutamase: D0436_19975.

[Further reactions]
L-Glutamate + L-Cysteine => gamma-L-Glutamyl-L-cysteine. ATP + L-Glutamate + L-Cysteine <=> ADP + Orthophosphate + gamma-L-Glutamyl-L-cysteine (R00894, EC 6.3.2.2). Catalysed by glutamate---cysteine ligase: gshA (D0436_17160).
Urocanate => Dihydrourocanate. Dihydrourocanate + Acceptor <=> Urocanate + Reduced acceptor (R10330, EC 1.3.99.33). Catalysed by urocanate reductase: urdA (D0436_21020).

Name of this pathway: Histidine metabolism - Shewanella decolorationis
KEGG pathway sdeo00340
Class: Metabolism > Amino acid metabolism

[Modules complete in this genome]
Histidine biosynthesis, PRPP => histidine (M00026)
Histidine degradation, histidine => N-formiminoglutamate => glutamate (M00045)
